Molybdopterin biosynthesis in Pyrococcus horikoshii OT3

Class: Cofactor biosynthesis. Proteins placed by automatic annotation (unreviewed entries).

Member: molybdopterin molybdotransferase (EC 2.10.1.1). Genes: PH0582 (O58335)
  adenylyl-molybdopterin + molybdate = Mo-molybdopterin + AMP + H(+) [RHEA:35047]
Other members. Genes: PH1647 (O59354)
